Organism: Bombyx mandarina. Proteins placed by automatic annotation (unreviewed entries).

Sub-pathway: S-adenosyl-L-methionine from L-methionine
Step 1 of 1: methionine adenosyltransferase (EC 2.5.1.6). Genes: LOC114243615 (A0A6J2JNW7)
  L-methionine + ATP + H2O = S-adenosyl-L-methionine + phosphate + diphosphate [RHEA:21080]

Pathway: S-adenosyl-L-methionine biosynthesis (amino-acid biosynthesis) in Bombyx mandarina.
